Pathway: Arginine biosynthesis - Corynebacterium sphenisci
KEGG pathway csph00220
Organism: Corynebacterium sphenisci (Prokaryotes > Bacteria > Actinomycetota > Corynebacterium)
Projected from a reference pathway through KEGG orthologs, so not all of it need apply to this organism.
Class: Metabolism > Amino acid metabolism

[Ornithine biosynthesis, glutamate => ornithine (module M00028, complete in this genome)]
1. L-Glutamate => N-Acetyl-L-glutamate. Acetyl-CoA + L-Glutamate <=> CoA + N-Acetyl-L-glutamate (R00259, EC 2.3.1.1). Catalysed by glutamate N-acetyltransferase / amino-acid N-acetyltransferase: CSPHI_07170; N-acetylglutamate synthase: CSPHI_10975.
2. N-Acetyl-L-glutamate => N-Acetyl-L-glutamate 5-phosphate. ATP + N-Acetyl-L-glutamate <=> ADP + N-Acetyl-L-glutamate 5-phosphate (R02649, EC 2.7.2.8). Catalysed by acetylglutamate kinase: CSPHI_07165.
3. N-Acetyl-L-glutamate 5-phosphate => N-Acetyl-L-glutamate 5-semialdehyde. N-Acetyl-L-glutamate 5-semialdehyde + Orthophosphate + NADP+ <=> N-Acetyl-L-glutamate 5-phosphate + NADPH + H+ (R03443, EC 1.2.1.38). Catalysed by N-acetyl-gamma-glutamyl-phosphate reductase: CSPHI_07175.
4. N-Acetyl-L-glutamate 5-semialdehyde => N-Acetylornithine. N-Acetylornithine + 2-Oxoglutarate <=> N-Acetyl-L-glutamate 5-semialdehyde + L-Glutamate (R02283, EC 2.6.1.11). Catalysed by acetylornithine/N-succinyldiaminopimelate aminotransferase: argD (CSPHI_07160).
5. N-Acetylornithine <=> L-Ornithine. N-Acetylornithine + L-Glutamate <=> L-Ornithine + N-Acetyl-L-glutamate (R02282, EC 2.3.1.35). Catalysed by glutamate N-acetyltransferase / amino-acid N-acetyltransferase: CSPHI_07170.

[Arginine biosynthesis, ornithine => arginine (module M00844, complete in this genome)]
1. Carbamoyl phosphate + L-Ornithine => L-Citrulline. Carbamoyl phosphate + L-Ornithine <=> Orthophosphate + L-Citrulline (R01398, EC 2.1.3.3). Catalysed by ornithine carbamoyltransferase: CSPHI_07155.
2. L-Citrulline + L-Aspartate => N-(L-Arginino)succinate. ATP + L-Citrulline + L-Aspartate <=> AMP + Diphosphate + N-(L-Arginino)succinate (R01954, EC 6.3.4.5). Catalysed by argininosuccinate synthase: CSPHI_07145.
3. N-(L-Arginino)succinate => L-Arginine + Fumarate. N-(L-Arginino)succinate <=> Fumarate + L-Arginine (R01086, EC 4.3.2.1). Catalysed by argininosuccinate lyase: CSPHI_07140.

[Ornithine-ammonia cycle (module M00978, partly present)]
1. Ammonia => L-Glutamine. ATP + L-Glutamate + Ammonia <=> ADP + Orthophosphate + L-Glutamine (R00253, EC 6.3.1.2). Catalysed by glutamine synthetase: CSPHI_08100, CSPHI_08110, CSPHI_08120, CSPHI_08195.
2. L-Glutamine => Carbamoyl phosphate. 2 ATP + L-Glutamine + HCO3- + H2O <=> 2 ADP + Orthophosphate + L-Glutamate + Carbamoyl phosphate (R00575, EC 6.3.5.5). Catalysed by carbamoyl-phosphate synthase large subunit: carB (CSPHI_06265); carbamoyl-phosphate synthase small subunit: CSPHI_06260.
3. Carbamoyl phosphate => L-Citrulline. Reaction R01398 (CSPHI_07155), as in step 1 of module M00844.
4. L-Citrulline => N-(L-Arginino)succinate. Reaction R01954 (CSPHI_07145), as in step 2 of module M00844.
5. N-(L-Arginino)succinate => L-Arginine. Reaction R01086 (CSPHI_07140), as in step 3 of module M00844.
6. L-Arginine => CO2 + Ammonia. Reaction R13308. No gene is listed for this step.

[Further reactions]
  L-Glutamate <=> Ammonia. L-Glutamate + NADP+ + H2O <=> 2-Oxoglutarate + Ammonia + NADPH + H+ (R00248, EC 1.4.1.4). Catalysed by glutamate dehydrogenase (NADP+): CSPHI_07325.
  L-Glutamine => Ammonia. L-Glutamine + H2O <=> L-Glutamate + Ammonia (R00256, EC 3.5.1.2, 6.3.5.5). Catalysed by carbamoyl-phosphate synthase large subunit: carB; carbamoyl-phosphate synthase small subunit: CSPHI_06260; phosphoribosylformylglycinamidine synthase subunit PurQ / glutaminase: CSPHI_10140.
  Urea => Ammonia + HCO3-. Urea + 2 H2O <=> HCO3- + 2 Ammonia (R13420, EC 3.5.1.5). Catalysed by urease subunit alpha: ureC (CSPHI_07365); urease subunit beta: CSPHI_07360; urease subunit gamma: CSPHI_07350.
  2-Oxoglutarate => L-Glutamate. L-Alanine + 2-Oxoglutarate <=> Pyruvate + L-Glutamate (R00258, EC 2.6.1.2). Catalysed by alanine-synthesizing transaminase: CSPHI_11395.

[Modules complete in this genome]
  Ornithine biosynthesis, glutamate => ornithine (M00028)
  Arginine biosynthesis, ornithine => arginine (M00844)
